Organism: Flavobacterium saccharophilum. Proteins placed by automatic annotation (unreviewed entries).

Member: glutathione gamma-glutamate hydrolase (EC 3.4.19.13); gamma-glutamyltransferase (EC 2.3.2.2). Genes: SAMN05444366_4559 (A0A1M7MKZ0)
  glutathione + H2O = L-cysteinylglycine + L-glutamate [RHEA:28807]
  an S-substituted glutathione + H2O = an S-substituted L-cysteinylglycine + L-glutamate [RHEA:59468]
  an N-terminal (5-L-glutamyl)-[peptide] + an alpha-amino acid = 5-L-glutamyl amino acid + an N-terminal L-alpha-aminoacyl-[peptide] [RHEA:23904]

Pathway: glutathione metabolism (sulfur metabolism) in Flavobacterium saccharophilum.
